Clusters of the STRING functional association network
Organism: Helianthus annuus

ACT domain, and DCD domain-containing protein NRP-like: A0A251T924, A0A251U1L1, A0A251U306, A0A251UF60, A0A251V960
Mixed, incl. Annexin repeat, conserved site, and Villin headpiece domain: WRKY34, ANX4, PNP, A0A251SQZ5, ANX13, A0A251SSD4, A0A251T2J9, ANXA4, A0A251T5G7, A0A251T9J9, A0A251TAU7, A0A251TBV0, A0A251TNA3, ANX13-2, KCS12, BNS, WRKY2, A0A251UM19, A0A251UM62, XTR3, ARF3, MERI5B, VLN4, XTR6, A0A251UQ65, ANNAT5, SAR1
Mixed, incl. Calcium/phospholipid-binding, and Villin headpiece domain: WRKY34, PNP, ANX13, A0A251SSD4, A0A251T2J9, ANXA4, A0A251T9J9, A0A251TAU7, A0A251TBV0, A0A251TNA3, ANX13-2, BNS, WRKY2, A0A251UM62, XTR3, ARF3, MERI5B, VLN4, XTR6, A0A251UQ65, ANNAT5, SAR1
Mixed, incl. Calcium/phospholipid-binding, and Putative adipose-regulatory protein (Seipin): PNP, A0A251SSD4, ANXA4, A0A251TBV0, BNS, ARF3, VLN4, A0A251UQ65, ANNAT5, SAR1
Putative adipose-regulatory protein (Seipin), and miRNA metabolic process: A0A251TBV0, BNS, ARF3, A0A251UQ65, SAR1
Glycoside hydrolase, family 16, active site: A0A251TAU7, WRKY2, A0A251UM62, XTR3, MERI5B
Annexin D, plant, and Vta1 like: ANX4, A0A251SQZ5, A0A251T5G7, KCS12, A0A251UM19
Mixed, incl. U11/U12 small nuclear ribonucleoprotein 25kDa protein, and U1-C, C2H2-type zinc finger: A0A251RNK7, A0A251RYY7, C3H3, A0A251SRQ1, A0A251T144, A0A251TZ84, A0A251U2Y2, A0A251UK04, A0A251VE73, A0A251VEQ6
SNRNP25, ubiquitin-like domain, and U1-C, C2H2-type zinc finger: A0A251RNK7, A0A251RYY7, C3H3, A0A251SRQ1, A0A251T144
Mostly uncharacterized, incl. Lipid transport, and Glycosyl transferases group 1: A0A251RKH6, A0A251RMX1, TPX2, A0A251RRE4, A0A251RS71, A0A251RSY1, A0A251RVZ6, A0A251RX16, A0A251S1X7, A0A251S273, LINC2, A0A251SBU2, A0A251SE67, GTE01, A0A251SIT1, A0A251SPH0, A0A251SSS7, A0A251SVT9, A0A251SWN7, A0A251T1N1, A0A251T769, A0A251T7F2, A0A251T9M5, A0A251TB05, A0A251TB69, A0A251TL61, A0A251TLM8, A0A251TRX6, A0A251TTB1, A0A251TTG2, A0A251TU37, A0A251TXE4, A0A251TZA8, A0A251U3Y8, A0A251U5D5, SYTF, A0A251U9H2, A0A251UC45, A0A251UCM2, A0A251UEB9, A0A251UGG2, A0A251UGW2, A0A251UIA8, A0A251UP02, A0A251URS8, A0A251USV4, A0A251UTT1, A0A251UU57, A0A251V0F5, SYTE, A0A251V7J0, A0A251VA51, A0A251VD68, A0A251VFD1, A0A251VI03, A0A251VK95, ARIA, A0A251VPU7
Mostly uncharacterized, incl. Glycosyl transferases group 1, and Armadillo repeat protein ABAP1/ARIA: A0A251RKH6, A0A251RSY1, A0A251RVZ6, A0A251RX16, A0A251S1X7, A0A251S273, LINC2, A0A251SE67, GTE01, A0A251SIT1, A0A251SPH0, A0A251SVT9, A0A251SWN7, A0A251T769, A0A251T7F2, A0A251T9M5, A0A251TB05, A0A251TB69, A0A251TL61, A0A251TLM8, A0A251TRX6, A0A251TTB1, A0A251TXE4, A0A251U3Y8, A0A251U5D5, A0A251U9H2, A0A251UC45, A0A251UCM2, A0A251UEB9, A0A251UGW2, A0A251UP02, A0A251URS8, A0A251USV4, A0A251UTT1, A0A251UU57, A0A251V0F5, SYTE, A0A251VA51, A0A251VD68, A0A251VFD1, A0A251VI03, A0A251VK95, ARIA, A0A251VPU7
Mostly uncharacterized, incl. Glycosyl transferases group 1, and Armadillo repeat protein ABAP1/ARIA: A0A251RKH6, A0A251RSY1, A0A251RVZ6, A0A251RX16, A0A251S1X7, A0A251S273, LINC2, A0A251SE67, GTE01, A0A251SPH0, A0A251SVT9, A0A251SWN7, A0A251T769, A0A251T7F2, A0A251T9M5, A0A251TB05, A0A251TB69, A0A251TL61, A0A251TRX6, A0A251TTB1, A0A251U5D5, A0A251U9H2, A0A251UC45, A0A251UCM2, A0A251UEB9, A0A251UGW2, A0A251URS8, A0A251USV4, A0A251UTT1, A0A251UU57, A0A251V0F5, SYTE, A0A251VA51, A0A251VD68, A0A251VFD1, A0A251VI03, A0A251VK95, ARIA, A0A251VPU7
Mixed, incl. Glycosyl transferases group 1, and AAA domain: A0A251RKH6, A0A251RSY1, A0A251RX16, A0A251S1X7, LINC2, A0A251SE67, GTE01, A0A251SVT9, A0A251SWN7, A0A251T769, A0A251T7F2, A0A251TL61, A0A251U5D5, A0A251U9H2, A0A251UCM2, A0A251UEB9, A0A251UGW2, A0A251URS8, A0A251USV4, A0A251UTT1, A0A251UU57, A0A251V0F5, A0A251VA51, A0A251VFD1
Mixed, incl. Glycosyl transferases group 1, and Domain of unknown function DUF629: A0A251RSY1, A0A251S1X7, A0A251SVT9, A0A251T769, A0A251TL61, A0A251U5D5, A0A251U9H2, A0A251UGW2, A0A251URS8, A0A251USV4, A0A251UTT1, A0A251UU57, A0A251V0F5, A0A251VFD1
Mixed, incl. Domain of unknown function DUF629, and Glycosyl transferases group 1: A0A251S1X7, A0A251T769, A0A251TL61, A0A251U5D5, A0A251U9H2, A0A251USV4, A0A251UU57, A0A251VFD1
Mixed, incl. Glycosyl transferases group 1, and BTB/POZ domain-containing adapter for CUL3-mediated RhoA degradation protein 1/2/3: A0A251RSY1, A0A251SVT9, A0A251UGW2, A0A251URS8, A0A251UTT1, A0A251V0F5
Mixed, incl. GTP-binding protein, orthogonal bundle domain superfamily, and PA2G4 family: RPF2, A0A251S2D3, A0A251STW7, A0A251T580, A0A251U2T7, A0A251U9Y2, A0A251UAP7, A0A251UNE6, PDE318, GNL3, A0A251VRA1
Protein crowded nuclei, and N-terminal C2 in EEIG1 and EHBP1 proteins: A0A251RKH6, LINC2, A0A251T7F2, A0A251UCM2, A0A251UEB9, A0A251VA51
Mixed, incl. Armadillo repeat protein ABAP1/ARIA, and Sulfotransferase: A0A251RVZ6, A0A251SPH0, A0A251T9M5, A0A251TB05, A0A251TTB1, A0A251UC45, SYTE, A0A251VD68, A0A251VI03, A0A251VK95, ARIA, A0A251VPU7
Mixed, incl. Ceramide glucosyltransferase, and Partial alpha/beta-hydrolase lipase region: A0A251RVZ6, A0A251SPH0, A0A251T9M5, SYTE, A0A251VD68, ARIA
Negative regulation of ERAD pathway, and Protein ENHANCED DISEASE RESISTANCE 2-like: A0A251SIT1, A0A251TLM8, A0A251TXE4, A0A251U3Y8, A0A251UP02
GTP-binding protein, orthogonal bundle domain superfamily, and Pescadillo: A0A251STW7, A0A251U2T7, A0A251UNE6, PDE318, GNL3
Mixed, incl. TPX2 central domain, and Protein ENHANCED DISEASE RESISTANCE 2-like: A0A251RMX1, TPX2, A0A251RRE4, A0A251RS71, A0A251SBU2, A0A251SSS7, A0A251T1N1, A0A251TTG2, A0A251TU37, A0A251TZA8, SYTF, A0A251UGG2, A0A251UIA8, A0A251V7J0
Mixed, incl. TPX2 central domain, and Protein ENHANCED DISEASE RESISTANCE 2-like: A0A251RMX1, TPX2, A0A251RRE4, A0A251RS71, A0A251SBU2, A0A251T1N1, A0A251TU37, A0A251UGG2
Lipid transport, and Small MutS-related domain: A0A251SSS7, A0A251TTG2, A0A251TZA8, SYTF, A0A251UIA8
Mixed, incl. Pentatricopeptide repeat-containing protein PPR5-like, and Importin-beta, N-terminal domain: A0A251TIT8, A0A251U199, A0A251U899, A0A251UA17, A0A251V6R5
Mixed, incl. CGLD27-like, and Ycf54 protein: A0A251SAH3, A0A251SQQ5, A0A251UG59, A0A251VEG5, A0A251VN77
Mixed, incl. Coatomer subunit zeta, and Universal stress protein PHOS32/34: A0A251RSN3, A0A251RXS3, A0A251T3I9, A0A251UJ21, A0A251VFW8
Mixed, incl. PAP_fibrillin, and Protein CURVATURE THYLAKOID 1: A0A251RSI2, A0A251RSJ8, A0A251RSN4, CCB1, CSK, A0A251RWV2, A0A251RZW2, A0A251S4L6, A0A251S637, A0A251SA65, A0A251SB66, A0A251SDU6, A0A251SF43, A0A251SGX0, A0A251SH58, A0A251SRH9, A0A251SU41, A0A251SXF7, A0A251SZA3, A0A251T126, A0A251T1P7, A0A251T415, A0A251T694, A0A251TDG0, A0A251TH57, A0A251TJ44, A0A251TQL5, A0A251TRH3, A0A251TXQ8, A0A251TY58, A0A251U1G1, A0A251U1R7, A0A251U255, A0A251U2Q5, A0A251U754, A0A251UAN5, HCF208, A0A251UG65, CP12-2, A0A251UGV3, A0A251UH74, A0A251UHN0, A0A251UHU1, A0A251UID7, THF1, A0A251UMX3, A0A251URR1, A0A251UT39, A0A251UU73, A0A251UW68, A0A251UY73, A0A251UZC0, A0A251V109, A0A251V4V2, A0A251VB10, A0A251VFK2, A0A251VK51, A0A251VMQ2, A0A251VNL5
Mixed, incl. Protein CURVATURE THYLAKOID 1, and Cytochrome b6f complex assembly: A0A251RSI2, A0A251RSJ8, A0A251RSN4, CCB1, CSK, A0A251RWV2, A0A251S4L6, A0A251SA65, A0A251SDU6, A0A251SGX0, A0A251SH58, A0A251SRH9, A0A251SXF7, A0A251SZA3, A0A251T126, A0A251T1P7, A0A251T415, A0A251T694, A0A251TDG0, A0A251TH57, A0A251TJ44, A0A251TQL5, A0A251TRH3, A0A251TXQ8, A0A251TY58, A0A251U1G1, A0A251U1R7, A0A251U255, A0A251U2Q5, A0A251U754, A0A251UAN5, HCF208, A0A251UG65, CP12-2, A0A251UGV3, A0A251UH74, A0A251UHU1, A0A251UID7, THF1, A0A251URR1, A0A251UT39, A0A251UU73, A0A251UW68, A0A251UY73, A0A251UZC0, A0A251V109, A0A251V4V2, A0A251VFK2, A0A251VK51, A0A251VMQ2
Mixed, incl. Protein CURVATURE THYLAKOID 1, and Acetoacetate decarboxylase: A0A251RSI2, A0A251RSJ8, A0A251RSN4, CSK, A0A251SGX0, A0A251SH58, A0A251SXF7, A0A251T126, A0A251T1P7, A0A251T415, A0A251T694, A0A251TJ44, A0A251TQL5, A0A251TXQ8, A0A251U1G1, A0A251U1R7, A0A251U255, A0A251U2Q5, A0A251U754, A0A251UAN5, A0A251UG65, CP12-2, A0A251UGV3, A0A251UH74, A0A251UHU1, A0A251UID7, THF1, A0A251URR1, A0A251UT39, A0A251UU73, A0A251UW68, A0A251UY73, A0A251V109, A0A251V4V2, A0A251VK51, A0A251VMQ2
Mixed, incl. Protein CURVATURE THYLAKOID 1, and CP12 domain: A0A251RSI2, A0A251RSJ8, A0A251RSN4, CSK, A0A251SGX0, A0A251SH58, A0A251T1P7, A0A251T415, A0A251T694, A0A251TJ44, A0A251TQL5, A0A251TXQ8, A0A251U1G1, A0A251U255, A0A251UAN5, A0A251UG65, CP12-2, A0A251UH74, A0A251UID7, THF1, A0A251URR1, A0A251UT39, A0A251UU73, A0A251UY73, A0A251V4V2, A0A251VK51, A0A251VMQ2
Mixed, incl. Protein CURVATURE THYLAKOID 1, and CP12 domain: A0A251RSI2, A0A251RSJ8, A0A251RSN4, A0A251SGX0, A0A251SH58, A0A251T1P7, A0A251T415, A0A251T694, A0A251TJ44, A0A251TXQ8, A0A251U1G1, A0A251UG65, CP12-2, A0A251UH74, A0A251UID7, THF1, A0A251URR1, A0A251UT39, A0A251UU73, A0A251UY73, A0A251V4V2, A0A251VK51
Mixed, incl. Membrane bending, and CP12 domain: A0A251RSI2, A0A251RSJ8, A0A251RSN4, A0A251SGX0, A0A251T1P7, A0A251T415, A0A251TJ44, A0A251TXQ8, A0A251U1G1, A0A251UG65, CP12-2, A0A251UH74, THF1, A0A251UT39, A0A251UU73, A0A251UY73, A0A251V4V2
Mixed, incl. Membrane bending, and Protein CHAPERONE-LIKE PROTEIN OF POR1-like: A0A251RSJ8, A0A251RSN4, A0A251SGX0, A0A251T1P7, A0A251T415, A0A251TJ44, A0A251TXQ8, A0A251U1G1, A0A251UG65, A0A251UH74, THF1, A0A251UT39
Mixed, incl. Membrane bending, and Protein import into chloroplast thylakoid membrane: A0A251RSN4, A0A251T415, A0A251TJ44, A0A251TXQ8, A0A251U1G1, THF1
CP12 domain, and glyceraldehyde-3-phosphate dehydrogenase (NADP+) (phosphorylating) activity: A0A251RSI2, CP12-2, A0A251UU73, A0A251UY73, A0A251V4V2
Mixed, incl. Cytochrome C biogenesis protein transmembrane region, and Protein CURVATURE THYLAKOID 1: A0A251SH58, A0A251T694, A0A251UID7, A0A251URR1, A0A251VK51
Mixed, incl. Chloroplast import apparatus Tic20-like, and Photosystem stoichiometry adjustment: CSK, A0A251TQL5, A0A251U255, A0A251UAN5, A0A251VMQ2
Mixed, incl. Acetoacetate decarboxylase, and Protein of unknown function DUF1997: A0A251SXF7, A0A251U1R7, A0A251U2Q5, A0A251UGV3, A0A251UHU1, A0A251V109
